Organism: Rattus norvegicus (translated from human by orthology)
Evidence: text mining, prediction, high-throughput screens or automatic expansion of pathway diagrams; not curated as such by hand

Text-mined or predicted regulation:
- Transcription factors without a cited paper, each regulates transcription of [this gene product]: A0A8I5ZMQ8 [PAZAR, DoRothEA confidence D]

Target: Trbvl1
Identifier: D3ZND8